Terpenoid backbone biosynthesis - Novosphingobium humi
KEGG pathway nhum00900
Organism: Novosphingobium humi (Prokaryotes > Bacteria > Alphaproteobacteria > Novosphingobium)
Genes are placed on KEGG's reference pathway by orthology. The organism may not use every step.
Only part of this genome's gene assignments is listed here.
Class: Metabolism > Metabolism of terpenoids and polyketides

Terpenoids, also known as isoprenoids, are a large class of natural products consisting of isoprene (C5) units. There are two biosynthetic pathways, the mevalonate pathway and the non-mevalonate pathway or the MEP/DOXP pathway, for the terpenoid building blocks: isopentenyl diphosphate (IPP) and dimethylallyl diphosphate (DMAPP). The action of prenyltransferases then generates higher-order building blocks: geranyl diphosphate (GPP), farsenyl diphosphate (FPP), and geranylgeranyl diphosphate (GGPP), which are the precursors of monoterpenoids (C10), sesquiterpenoids (C15), and diterpenoids (C20), respectively. Condensation of these building blocks gives rise to the precursors of sterols (C30) and carotenoids (C40). The MEP/DOXP pathway is absent in higher animals and fungi, but in green plants the MEP/DOXP and mevalonate pathways co-exist in separate cellular compartments. The MEP/DOXP pathway, operating in the plastids, is responsible for the formation of essential oil monoterpenes and linalyl acetate, some sesquiterpenes, diterpenes, and carotenoids and phytol. The mevalonate pathway, operating in the cytosol, gives rise to triterpenes, sterols, and most sesquiterpenes.

## C5 isoprenoid biosynthesis, non-mevalonate pathway (module M00096, partly present)
(1) D-Glyceraldehyde 3-phosphate + Pyruvate <=> 1-Deoxy-D-xylulose 5-phosphate. Pyruvate + D-Glyceraldehyde 3-phosphate <=> 1-Deoxy-D-xylulose 5-phosphate + CO2 (R05636, EC 2.2.1.7). Catalysed by 1-deoxy-D-xylulose-5-phosphate synthase: dxs (PQ457_14440).
(2) 1-Deoxy-D-xylulose 5-phosphate => 2-C-Methyl-D-erythritol 4-phosphate. 2-C-Methyl-D-erythritol 4-phosphate + NADP+ <=> 1-Deoxy-D-xylulose 5-phosphate + NADPH + H+ (R05688, EC 1.1.1.267). Catalysed by 1-deoxy-D-xylulose-5-phosphate reductoisomerase: PQ457_05890.
(3) 2-C-Methyl-D-erythritol 4-phosphate => 4-(Cytidine 5'-diphospho)-2-C-methyl-D-erythritol. 2-C-Methyl-D-erythritol 4-phosphate + CTP <=> 4-(Cytidine 5'-diphospho)-2-C-methyl-D-erythritol + Diphosphate (R05633, EC 2.7.7.60). Catalysed by 2-C-methyl-D-erythritol 4-phosphate cytidylyltransferase / 2-C-methyl-D-erythritol 2,4-cyclodiphosphate synthase: PQ457_07600.
(4) 4-(Cytidine 5'-diphospho)-2-C-methyl-D-erythritol => 2-Phospho-4-(cytidine 5'-diphospho)-2-C-methyl-D-erythritol. 4-(Cytidine 5'-diphospho)-2-C-methyl-D-erythritol + ATP <=> 2-Phospho-4-(cytidine 5'-diphospho)-2-C-methyl-D-erythritol + ADP (R05634, EC 2.7.1.148). Catalysed by 4-diphosphocytidyl-2-C-methyl-D-erythritol kinase: PQ457_08720.
(5) 2-Phospho-4-(cytidine 5'-diphospho)-2-C-methyl-D-erythritol => 2-C-Methyl-D-erythritol 2,4-cyclodiphosphate. 2-Phospho-4-(cytidine 5'-diphospho)-2-C-methyl-D-erythritol <=> 2-C-Methyl-D-erythritol 2,4-cyclodiphosphate + CMP (R05637, EC 4.6.1.12). Catalysed by 2-C-methyl-D-erythritol 4-phosphate cytidylyltransferase / 2-C-methyl-D-erythritol 2,4-cyclodiphosphate synthase: PQ457_07600.
(6) 2-C-Methyl-D-erythritol 2,4-cyclodiphosphate => 1-Hydroxy-2-methyl-2-butenyl 4-diphosphate. 2-C-Methyl-D-erythritol 2,4-cyclodiphosphate + 2 Reduced ferredoxin <=> 1-Hydroxy-2-methyl-2-butenyl 4-diphosphate + H2O + 2 Oxidized ferredoxin (R08689, EC 1.17.7.1). Catalysed by (E)-4-hydroxy-3-methylbut-2-enyl-diphosphate synthase: ispG (PQ457_00960). Alternatively: 1-Hydroxy-2-methyl-2-butenyl 4-diphosphate + H2O + Oxidized flavodoxin <=> 2-C-Methyl-D-erythritol 2,4-cyclodiphosphate + Reduced flavodoxin (R10859, EC 1.17.7.3). Catalysed by (E)-4-hydroxy-3-methylbut-2-enyl-diphosphate synthase: ispG.
(7) 1-Hydroxy-2-methyl-2-butenyl 4-diphosphate => Isopentenyl diphosphate. 1-Hydroxy-2-methyl-2-butenyl 4-diphosphate + 2 Reduced ferredoxin + 2 H+ <=> Isopentenyl diphosphate + 2 Oxidized ferredoxin + H2O (R05884, EC 1.17.7.4). Catalysed by 4-hydroxy-3-methylbut-2-en-1-yl diphosphate reductase: ispH (PQ457_02660), ispH (PQ457_14455).
(8) Isopentenyl diphosphate <=> Dimethylallyl diphosphate. Reaction R01123.

## C10-C20 isoprenoid biosynthesis, bacteria (module M00364, partly present)
(1) Dimethylallyl diphosphate + Isopentenyl diphosphate => Geranyl diphosphate. Dimethylallyl diphosphate + Isopentenyl diphosphate <=> Diphosphate + Geranyl diphosphate (R01658, EC 2.5.1.1). Catalysed by farnesyl diphosphate synthase: PQ457_05315.
(2) Geranyl diphosphate + Isopentenyl diphosphate => trans,trans-Farnesyl diphosphate. Geranyl diphosphate + Isopentenyl diphosphate <=> Diphosphate + trans,trans-Farnesyl diphosphate (R02003, EC 2.5.1.10). Catalysed by farnesyl diphosphate synthase: PQ457_05315.
(3) trans,trans-Farnesyl diphosphate + Isopentenyl diphosphate => Geranylgeranyl diphosphate. Reaction R02061.

## Further reactions
* Acetyl-CoA <=> Acetoacetyl-CoA. 2 Acetyl-CoA <=> CoA + Acetoacetyl-CoA (R00238, EC 2.3.1.9). Catalysed by acetyl-CoA C-acetyltransferase: PQ457_04280, bktB (PQ457_21790).
* 1-Hydroxy-2-methyl-2-butenyl 4-diphosphate => Dimethylallyl diphosphate. Dimethylallyl diphosphate + 2 Oxidized ferredoxin + H2O <=> 1-Hydroxy-2-methyl-2-butenyl 4-diphosphate + 2 Reduced ferredoxin + 2 H+ (R08210, EC 1.17.7.4). Catalysed by 4-hydroxy-3-methylbut-2-en-1-yl diphosphate reductase: ispH.
* trans,trans-Farnesyl diphosphate => di-trans,poly-cis-Undecaprenyl diphosphate. trans,trans-Farnesyl diphosphate + 8 Isopentenyl diphosphate <=> di-trans,poly-cis-Undecaprenyl diphosphate + 8 Diphosphate (R06447, EC 2.5.1.31). Catalysed by undecaprenyl diphosphate synthase: uppS (PQ457_05880).
* trans,trans-Farnesyl diphosphate => all-trans-Octaprenyl diphosphate. trans,trans-Farnesyl diphosphate + 5 Isopentenyl diphosphate <=> all-trans-Octaprenyl diphosphate + 5 Diphosphate (R09248, EC 2.5.1.90). Catalysed by octaprenyl-diphosphate synthase: PQ457_08265.
